Threonine biosynthesis in Actibacterium EMB200-NS6

Genome GCF_001305615.1 (Alphaproteobacteria); 1 of 3 orthologous groups present.

- ThrC, Threonine synthase (COG0498; EC 4.2.3.1): TQ29_RS05475 (WP_054538339.1, 463 aa)
Not found in this genome: ThrB (COG0083), SrkA (COG2334)
